A KEGG organism pathway
Organism: Eremothecium gossypii (Eukaryotes > Fungi > Ascomycetes > Saccharomycetes)
Projected from a reference pathway through KEGG orthologs, so not all of it need apply to this organism.

[Interactions and regulation (reference wiring, genes placed by orthology)]
- Sirolimus (JAN/USAN/INN) is linked to AGOS_AFR420W [MTOR] (relation type not given).
- AGOS_AFR420W [MTOR] activates the complex of AGOS_AGL157C [SNRPD3] + AGOS_ACL004W [SIN3A] + AGOS_AGL099C [UME6].
- The complex of AGOS_AGL157C [SNRPD3] + AGOS_ACL004W [SIN3A] + AGOS_AGL099C [UME6] induces expression of AGOS_AFR283W [ATG32].
- AGOS_ADL020W [WSC]/AGOS_AFR349W [WSC] indirectly activates AGOS_ACR191C [PRKCA].
- AGOS_ACR191C [PRKCA] activates AGOS_AFR092W [BCK1] by phosphorylation.
- AGOS_AFR092W [BCK1] activates AGOS_ACR117W [MKK1_2] by phosphorylation.
- AGOS_ACR117W [MKK1_2] activates AGOS_AER232C [MAPK7] by phosphorylation.
- AGOS_AER232C [MAPK7] indirectly activates AGOS_AFR283W [ATG32].
- AGOS_AFR284W [SLN1] indirectly inhibits AGOS_ADR343C [SSK1].
- AGOS_ADR343C [SSK1] indirectly activates AGOS_AFL217C [PBS2].
- AGOS_AFL217C [PBS2] activates AGOS_AGR048C [P38] by phosphorylation.
- AGOS_AGR048C [P38] indirectly activates AGOS_ADL102C [CSNK2A] group (AGOS_ADL102C [CSNK2A], AGOS_ADR204W [CSNK2A], AGOS_ACR087C [CSNK2B], AGOS_AGR163W [CSNK2B]).
- AGOS_ADL102C [CSNK2A] group activates AGOS_AFR283W [ATG32] by phosphorylation.
- AGOS_AGL274W [YME1L1] activates AGOS_AFR283W [ATG32].
- AGOS_AFR283W [ATG32] activates AGOS_AER396W [GABARAP].
- AGOS_ADL058W [FIS1] activates AGOS_AAL174C [DNM1L].
- AGOS_AAL174C [DNM1L] activates AGOS_ADL307W [ATG11].
- The complex of AGOS_AER442W [MDM34] + AGOS_AEL335C [MDM10] + AGOS_ACL013C [MDM12] + AGOS_AAL166C [MMM1] activates AGOS_AAL174C [DNM1L].

[Genes]
- AGOS_AFR420W: AFR420Wp [K07203; EC 2.7.11.1]
- AGOS_AGL157C: AGL157Cp [K11088]
- AGOS_ACL004W: ACL004Wp [K11644]
- AGOS_AGL099C: AGL099Cp [K09243]
- AGOS_AFR283W: AFR283Wp [K17984]
- AGOS_AGL274W: AGL274Wp [K08955; EC 3.4.24.-]
- AGOS_ADL020W: ADL020Wp [K11244]
- AGOS_AFR349W: AFR349Wp [K11244]
- AGOS_ACR191C: ACR191Cp [K02677; EC 2.7.11.13]
- AGOS_AFR092W: AFR092Wp [K11229; EC 2.7.11.25]
- AGOS_ACR117W: ACR117Wp [K08294; EC 2.7.12.2]
- AGOS_AER232C: AER232Cp [K04464; EC 2.7.11.24]
- AGOS_AFR284W: AFR284Wp [K11231; EC 2.7.13.3]
- AGOS_ADR343C: ADR343Cp [K11233]
- AGOS_AFL217C: AFL217Cp [K11227; EC 2.7.12.2]
- AGOS_AGR048C: AGR048Cp [K04441; EC 2.7.11.24]
- AGOS_ADL102C: ADL102Cp [K03097; EC 2.7.11.1]
- AGOS_ADR204W: ADR204Wp [K03097; EC 2.7.11.1]
- AGOS_ACR087C: ACR087Cp [K03115]
- AGOS_AGR163W: AGR163Wp [K03115]
- AGOS_ADL058W: ADL058Wp [K17969]
- AGOS_AAL174C: AAL174Cp [K17065; EC 3.6.5.5]
- AGOS_ADL307W: ADL307Wp [K08330]
- AGOS_AER442W: AER442Wp [K17775]
- AGOS_AEL335C: AEL335Cp [K17774]
- AGOS_ACL013C: ACL013Cp [K17765]
- AGOS_AAL166C: AAL166Cp [K17764]
- AGOS_AER396W: AER396Wp [K08341]
- AGOS_ACL054W: ACL054Wp [K08269; EC 2.7.11.1]
- AGOS_AEL283C: AEL283Cp [K19717]
- AGOS_AGL223C: AGL223Cp [K19708; EC 3.1.3.16, 3.1.3.43]
- AGOS_AGL096W: AGL096Wp [K00889; EC 2.7.1.68]
- AGOS_ADL224C: ADL224Cp [K18191]
- AGOS_ADR357C: ADR357Cp [K02332; EC 2.7.7.7]
- AGOS_AAR032W: AAR032Wp [K17800]
- AGOS_AAR016W: AAR016Wp [K17800]
- AGOS_AGR139C: AGR139Cp [K11841; EC 3.4.19.12]
- AGOS_ABR118C: ABR118Cp [K19718]

The pathway described above: Mitophagy - yeast - Eremothecium gossypii
KEGG pathway ago04139
Class: Cellular Processes > Transport and catabolism
